Glyoxylate and dicarboxylate metabolism - Hyphococcus formosus
KEGG pathway hfo00630
Organism: Hyphococcus formosus (Prokaryotes > Bacteria > Alphaproteobacteria > Hyphococcus)
Genes are placed on KEGG's reference pathway by orthology. The organism may not use every step.
Only part of this genome's gene assignments is listed here.
Class: Metabolism > Carbohydrate metabolism

Glyoxylate cycle (module M00012, complete in this genome)
Step 1: Acetyl-CoA + Oxaloacetate <=> Citrate. Citrate + CoA <=> Acetyl-CoA + H2O + Oxaloacetate (R00351, EC 2.3.3.1, 2.3.3.5). Catalysed by citrate synthase: gltA (ABFZ83_04135); 2-methylcitrate synthase: ABFZ83_02855.
Step 2: Citrate <=> cis-Aconitate. Citrate <=> cis-Aconitate + H2O (R01325, EC 4.2.1.3). Catalysed by aconitate hydratase A / 2-methylisocitrate dehydratase: acnA (ABFZ83_09550).
Step 3: cis-Aconitate <=> Isocitrate. Isocitrate <=> cis-Aconitate + H2O (R01900, EC 4.2.1.3). Catalysed by aconitate hydratase A / 2-methylisocitrate dehydratase: acnA.
Step 4: Isocitrate => Glyoxylate. Isocitrate <=> Succinate + Glyoxylate (R00479, EC 4.1.3.1). Catalysed by isocitrate/methylisocitrate lyase: aceA (ABFZ83_11310).
Step 5: Acetyl-CoA + Glyoxylate <=> (S)-Malate. (S)-Malate + CoA <=> Acetyl-CoA + H2O + Glyoxylate (R00472, EC 2.3.3.9). Catalysed by malate synthase: aceB (ABFZ83_09540).
Step 6: (S)-Malate <=> Oxaloacetate. (S)-Malate + NAD+ <=> Oxaloacetate + NADH + H+ (R00342, EC 1.1.1.37). Catalysed by malate dehydrogenase: mdh (ABFZ83_12910).

Further reactions
* Acetyl-CoA => Acetoacetyl-CoA. 2 Acetyl-CoA <=> CoA + Acetoacetyl-CoA (R00238, EC 2.3.1.9). Catalysed by acetyl-CoA C-acetyltransferase: ABFZ83_03320.
* Glycine => L-Serine. 5,10-Methylenetetrahydrofolate + Glycine + H2O <=> Tetrahydrofolate + L-Serine (R00945, EC 2.1.2.1). Catalysed by glycine hydroxymethyltransferase: glyA (ABFZ83_06795).
* Glycine => Ammonia. Glycine + Tetrahydrofolate + NAD+ <=> 5,10-Methylenetetrahydrofolate + Ammonia + CO2 + NADH + H+ (R01221, EC 1.4.1.27). Catalysed by glycine cleavage system P protein (glycine dehydrogenase) subunit 1: gcvPA (ABFZ83_09410); dihydrolipoyl dehydrogenase: lpdA (ABFZ83_01280), lpdA (ABFZ83_04080), lpdA (ABFZ83_10540); glycine cleavage system H protein: gcvH (ABFZ83_09415).
* Acetate => Acetyl-CoA. ATP + Acetate + CoA <=> AMP + Diphosphate + Acetyl-CoA (R00235, EC 6.2.1.1). Catalysed by acetyl-CoA synthetase: acs (ABFZ83_05345).
* 4-Hydroxy-2-oxoglutarate <=> Pyruvate + Glyoxylate (R00470, EC 4.1.3.42). Catalysed by 2-dehydro-3-deoxyphosphogluconate aldolase / (4S)-4-hydroxy-2-oxoglutarate aldolase: eda (ABFZ83_02440).
* N-Formylderivatives => Formate. N-Formyl-L-glutamate + H2O <=> Formate + L-Glutamate (R00525, EC 3.5.1.68). Catalysed by N-formylglutamate deformylase: hutG (ABFZ83_02215).
* N-Formylderivatives => Formate. 10-Formyltetrahydrofolate + H2O <=> Formate + Tetrahydrofolate (R00944, EC 3.5.1.10). Catalysed by formyltetrahydrofolate deformylase: purU (ABFZ83_05270).

Modules complete in this genome
* Glyoxylate cycle (M00012)
